ABC transporters - Protaetiibacter larvae
KEGG pathway lyk02010
Organism: Protaetiibacter larvae (Prokaryotes > Bacteria > Actinomycetota > Protaetiibacter)
Genes are placed on KEGG's reference pathway by orthology. The organism may not use every step.
Class: Environmental Information Processing > Membrane transport

## Interactions and regulation (reference wiring, genes placed by orthology)
Key: -> activation, -| inhibition, => induced expression, =| repressed expression, --- binding, -+- dissociation, ..> indirect effect, -/- lost interaction, ... state change.
Orthophosphate is linked to the complex of FLP23_04555 [pstB]/FLP23_05365 [pstB] + pstA + pstC + pstS (relation type not given)
Orthophosphoric monoester is linked to the complex of phnC + FLP23_03370 [phnE] + phnD (relation type not given)
Alkanesulfonate is linked to the complex of FLP23_08975 [ssuB] + FLP23_08965 [ssuC] + FLP23_08970 [ssuA] (relation type not given)
Lipo-oligosaccharide is linked to the complex of FLP23_00755 [nodI] + FLP23_00745 [nodJ]/FLP23_00750 [nodJ] (relation type not given)
Spermidine/Putrescine is linked to the complex of FLP23_10220 [potA] + FLP23_10215 [potB] + FLP23_10210 [potC] + FLP23_10225 [potD] (relation type not given)
Maltose/Maltodextrin is linked to ugpC (relation type not given)
Galactose oligosaccharide/Cyclomaltodextrin/Maltodextrin is linked to ugpC (relation type not given)
L-Valine/L-Leucine/L-Isoleucine is linked to the complex of FLP23_04250 [livF] + FLP23_04245 [livG] + FLP23_04240 [livM] + FLP23_04235 [livH] + FLP23_04230 [livK]/FLP23_04225 [livK] (relation type not given)
Melibiose/Raffinose/Isomaltotriose is linked to the complex of ugpC + FLP23_01075 [msmG]/FLP23_02180 [msmG] + FLP23_01070 [msmF]/FLP23_00780 [msmF]/FLP23_02185 [msmF] + FLP23_01065 [msmE]/FLP23_02190 [msmE] (relation type not given)
Mannitol/D-Sorbitol is linked to ugpC (relation type not given)
D-Methionine is linked to the complex of FLP23_02125 [metN] + FLP23_02120 [metI] + FLP23_02130 [metQ] (relation type not given)
Urea is linked to the complex of urtE + FLP23_02035 [urtD] + urtC + urtB + urtA (relation type not given)
Sucrose/Maltose/alpha,alpha-Trehalose is linked to the complex of FLP23_01150 [aglE] + ugpC + FLP23_01140 [aglG] + FLP23_01145 [aglF] (relation type not given)
Aldotetraouronic acid is linked to the complex of FLP23_02400 [lplC] + FLP23_02405 [lplB] + FLP23_02395 [lplA] (relation type not given)
Oligopeptide is linked to the complex of FLP23_06080 [oppF] + FLP23_06075 [oppC] + FLP23_06070 [oppB] + FLP23_06065 [oppA] (relation type not given)
Glutathione is linked to FLP23_06085 [gsiB] (relation type not given)
Cellobiose is linked to the complex of ugpC + FLP23_02300 [cebG] + FLP23_02295 [cebF] + FLP23_02290 [cebE] (relation type not given)
alpha-1,5-L-Arabinobiose/alpha-1,5-L-Arabinotriose/alpha-1,5-L-Arabinotetraose is linked to ugpC (relation type not given)
Chitobiose is linked to the complex of FLP23_04450 [dasC] + FLP23_04445 [dasB] + FLP23_04440 [dasA] + ugpC (relation type not given)
Coelichelin/Fe-enterobactin is linked to the complex of fepB + FLP23_11565 [fepD] + FLP23_11560 [fepG] (relation type not given)
D-Glucose/D-Mannose is linked to ugpC (relation type not given)
Adenosine/Inosine/Uridine is linked to the complex of FLP23_00665 [bmpA] + FLP23_00650 [nupC] + FLP23_00660 [nupA] + FLP23_00655 [nupB] (relation type not given)
D-Xylose is linked to the complex of FLP23_08275 [xylG]/FLP23_10750 [xylG] + FLP23_08270 [xylH]/FLP23_10755 [xylH] + FLP23_08280 [xylF]/FLP23_10745 [xylF] (relation type not given)
AI-2/D-Ribose/D-Xylose is linked to the complex of FLP23_01045 [rbsA]/FLP23_10685 [rbsA] + FLP23_01050 [rbsC]/FLP23_10680 [rbsC] + FLP23_01040 [rbsB]/FLP23_10675 [rbsB] (relation type not given)
Cobalt ion is linked to FLP23_02025 [cbiM] (relation type not given)
Nickel is linked to FLP23_02025 [cbiM] (relation type not given)
Biotin is linked to FLP23_08625 [bioY] (relation type not given)
Biotin is linked to the complex of FLP23_05035 [ecfT]/FLP23_06355 [ecfT] + FLP23_08625 [bioY] (relation type not given)

## Genes
FLP23_08970: aliphatic sulfonate ABC transporter substrate-binding protein [K15553]
FLP23_08965: ABC transporter permease [K15554]
FLP23_08975: ABC transporter ATP-binding protein [K15555; EC 7.6.2.14]
FLP23_10225: spermidine/putrescine ABC transporter substrate-binding protein [K11069]
FLP23_10210: ABC transporter permease [K11070]
FLP23_10215: ABC transporter permease [K11071]
FLP23_10220: ABC transporter ATP-binding protein [K11072; EC 7.6.2.11]
ugpC (FLP23_04690): sn-glycerol-3-phosphate ABC transporter ATP-binding protein UgpC [K10112; EC 7.5.2.-]
FLP23_01065: extracellular solute-binding protein [K10117]
FLP23_02190: carbohydrate ABC transporter substrate-binding protein [K10117]
FLP23_01070: sugar ABC transporter permease [K10118]
FLP23_00780: sugar ABC transporter permease [K10118]
FLP23_02185: sugar ABC transporter permease [K10118]
FLP23_01075: carbohydrate ABC transporter permease [K10119]
FLP23_02180: carbohydrate ABC transporter permease [K10119]
FLP23_01150: carbohydrate ABC transporter substrate-binding protein [K10232]
FLP23_01145: sugar ABC transporter permease [K10233]
FLP23_01140: carbohydrate ABC transporter permease [K10234]
FLP23_02395: extracellular solute-binding protein [K17318]
FLP23_02405: sugar ABC transporter permease [K17319]
FLP23_02400: carbohydrate ABC transporter permease [K17320]
FLP23_02290: extracellular solute-binding protein [K10240]
FLP23_02295: sugar ABC transporter permease [K10241]
FLP23_02300: carbohydrate ABC transporter permease [K10242]
FLP23_04440: extracellular solute-binding protein [K17329]
FLP23_04445: sugar ABC transporter permease [K17330]
FLP23_04450: carbohydrate ABC transporter permease [K17331]
FLP23_00665: BMP family ABC transporter substrate-binding protein [K07335]
FLP23_00655: ABC transporter permease [K23535]
FLP23_00650: ABC transporter permease [K23536]
FLP23_00660: ABC transporter ATP-binding protein [K23537]
FLP23_01040: substrate-binding domain-containing protein [K10439]
FLP23_10675: ABC transporter substrate-binding protein [K10439]
FLP23_01050: ABC transporter permease [K10440]
FLP23_10680: ABC transporter permease [K10440]
FLP23_01045: sugar ABC transporter ATP-binding protein [K10441; EC 7.5.2.7]
FLP23_10685: sugar ABC transporter ATP-binding protein [K10441; EC 7.5.2.7]
FLP23_08280: sugar ABC transporter substrate-binding protein [K10543]
FLP23_10745: sugar ABC transporter substrate-binding protein [K10543]
FLP23_08270: sugar ABC transporter permease [K10544]
FLP23_10755: ABC transporter permease [K10544]
FLP23_08275: sugar ABC transporter ATP-binding protein [K10545; EC 7.5.2.10]
FLP23_10750: sugar ABC transporter ATP-binding protein [K10545; EC 7.5.2.10]
pstS (FLP23_04570): phosphate ABC transporter substrate-binding protein PstS [K02040]
pstS (FLP23_05330): phosphate ABC transporter substrate-binding protein PstS [K02040]
pstC (FLP23_04565): phosphate ABC transporter permease subunit PstC [K02037]
pstC (FLP23_05320): phosphate ABC transporter permease subunit PstC [K02037]
pstA (FLP23_04560): phosphate ABC transporter permease PstA [K02038]
pstA (FLP23_05325): phosphate ABC transporter permease PstA [K02038]
FLP23_04555: phosphate ABC transporter ATP-binding protein [K02036; EC 7.3.2.1]
FLP23_05365: phosphate ABC transporter ATP-binding protein [K02036; EC 7.3.2.1]
phnD (FLP23_03360): phosphate/phosphite/phosphonate ABC transporter substrate-binding protein [K02044]
FLP23_03370: ABC transporter permease subunit [K02042]
phnC (FLP23_03365): phosphonate ABC transporter ATP-binding protein [K02041; EC 7.3.2.2]
FLP23_04230: branched-chain amino acid ABC transporter substrate-binding protein [K01999]
FLP23_04225: amino acid ABC transporter substrate-binding protein [K01999]
FLP23_04235: branched-chain amino acid ABC transporter permease [K01997]
FLP23_04240: branched-chain amino acid ABC transporter permease [K01998]
FLP23_04245: ABC transporter ATP-binding protein [K01995]
FLP23_04250: ABC transporter ATP-binding protein [K01996]
FLP23_02130: hypothetical protein [K02073]
FLP23_02120: ABC transporter permease subunit [K02072]
FLP23_02125: ATP-binding cassette domain-containing protein [K02071]
urtA (FLP23_02050): urea ABC transporter substrate-binding protein [K11959]
urtB (FLP23_02045): urea ABC transporter permease subunit UrtB [K11960]
urtC (FLP23_02040): urea ABC transporter permease subunit UrtC [K11961]
FLP23_02035: ATP-binding cassette domain-containing protein [K11962]
urtE (FLP23_02030): urea ABC transporter ATP-binding subunit UrtE [K11963]
FLP23_06065: ABC transporter substrate-binding protein [K15580]
FLP23_06070: ABC transporter permease [K15581]
FLP23_06075: ABC transporter permease [K15582]
FLP23_06080: ABC transporter ATP-binding protein [K10823]
FLP23_06085: ABC transporter family substrate-binding protein [K13889]
fepB (FLP23_11570): Fe2+-enterobactin ABC transporter substrate-binding protein [K23185]
FLP23_11565: iron ABC transporter permease [K23186]
FLP23_11560: iron chelate uptake ABC transporter family permease subunit [K23187]
FLP23_02025: energy-coupling factor ABC transporter permease [K02007]
FLP23_08625: biotin transporter BioY [K03523]
FLP23_05035: energy-coupling factor transporter transmembrane protein EcfT [K16785]
FLP23_06355: energy-coupling factor transporter transmembrane protein EcfT [K16785]
FLP23_00745: ABC transporter [K09694]
FLP23_00750: ABC transporter permease [K09694]
FLP23_00755: ABC transporter ATP-binding protein [K09695]
FLP23_10805: ABC transporter permease [K09811]
FLP23_05950: ABC transporter ATP-binding protein [K18887]
FLP23_05955: ABC transporter ATP-binding protein [K18888]
FLP23_00930: ABC-F family ATP-binding cassette domain-containing protein [K18230]
